Pathway: Folate biosynthesis - Sulfurisphaera ohwakuensis
KEGG pathway soh00790
Organism: Sulfurisphaera ohwakuensis (Prokaryotes > Archaea > Thermoproteota > Sulfurisphaera)
Derived from the reference map by orthology, which does not show that the pathway is active here.
Class: Metabolism > Metabolism of cofactors and vitamins

Molybdenum cofactor biosynthesis, GTP => molybdenum cofactor (module M00880, complete in this genome)
Step 1: GTP => (8S)-3',8-Cyclo-7,8-dihydroguanosine 5'-triphosphate. GTP + S-Adenosyl-L-methionine + Reduced acceptor <=> (8S)-3',8-Cyclo-7,8-dihydroguanosine 5'-triphosphate + 5'-Deoxyadenosine + L-Methionine + Acceptor (R09394, EC 4.1.99.22). Catalysed by GTP 3',8-cyclase: moaA (D1869_07795).
Step 2: (8S)-3',8-Cyclo-7,8-dihydroguanosine 5'-triphosphate => Precursor Z. (8S)-3',8-Cyclo-7,8-dihydroguanosine 5'-triphosphate + H2O <=> Precursor Z + Diphosphate (R11372, EC 4.6.1.17). Catalysed by cyclic pyranopterin monophosphate synthase: moaC (D1869_02180).
Step 3: Precursor Z => Molybdopterin. Precursor Z + 2 Thiocarboxy-[sulfur-carrier protein] <=> Molybdopterin + 2 Sulfur-carrier protein (R09395, EC 2.8.1.12). Catalysed by MoaE-MoaD fusion protein: D1869_02470.
Step 4: Molybdopterin => Adenylated molybdopterin. ATP + Molybdopterin <=> Diphosphate + Adenylated molybdopterin (R09726, EC 2.7.7.75). Catalysed by molybdopterin adenylyltransferase: D1869_12710.
Step 5: Adenylated molybdopterin => Molybdoenzyme molybdenum cofactor. Adenylated molybdopterin + Molybdate <=> Molybdoenzyme molybdenum cofactor + AMP + H2O (R09735, EC 2.10.1.1). Catalysed by molybdopterin molybdotransferase: D1869_11215.

PreQ1 biosynthesis, GTP => 7-Aminomethyl-7-deazaguanine (module M00988, partly present)
Step 1: GTP => Formamidopyrimidine nucleoside triphosphate. GTP + H2O <=> Formamidopyrimidine nucleoside triphosphate (R00428, EC 3.5.4.16). Catalysed by GTP cyclohydrolase IA: folE (D1869_07805).
Step 2: Formamidopyrimidine nucleoside triphosphate => 2,5-Diaminopyrimidine nucleoside triphosphate. Formamidopyrimidine nucleoside triphosphate + H2O <=> 2,5-Diaminopyrimidine nucleoside triphosphate + Formate (R05046, EC 3.5.4.16). Catalysed by GTP cyclohydrolase IA: folE.
Step 3: 2,5-Diaminopyrimidine nucleoside triphosphate <=> 2,5-Diamino-6-(5'-triphosphoryl-3',4'-trihydroxy-2'-oxopentyl)-amino-4-oxopyrimidine (R05048, EC 3.5.4.16). Catalysed by GTP cyclohydrolase IA: folE.
Step 4: 2,5-Diamino-6-(5'-triphosphoryl-3',4'-trihydroxy-2'-oxopentyl)-amino-4-oxopyrimidine => 7,8-Dihydroneopterin 3'-triphosphate. 7,8-Dihydroneopterin 3'-triphosphate + H2O <=> 2,5-Diamino-6-(5'-triphosphoryl-3',4'-trihydroxy-2'-oxopentyl)-amino-4-oxopyrimidine (R04639, EC 3.5.4.16). Catalysed by GTP cyclohydrolase IA: folE.
Step 5: 7,8-Dihydroneopterin 3'-triphosphate => 6-Carboxy-5,6,7,8-tetrahydropterin. 7,8-Dihydroneopterin 3'-triphosphate + H2O <=> 6-Carboxy-5,6,7,8-tetrahydropterin + Acetaldehyde + Triphosphate (R09959, EC 4.1.2.50). Catalysed by 6-pyruvoyltetrahydropterin/6-carboxytetrahydropterin synthase: D1869_02565.
Step 6: 6-Carboxy-5,6,7,8-tetrahydropterin => 7-Carboxy-7-carbaguanine. 6-Carboxy-5,6,7,8-tetrahydropterin <=> 7-Carboxy-7-carbaguanine + Ammonia (R10002, EC 4.3.99.3). Catalysed by 7-carboxy-7-deazaguanine synthase: D1869_08370.
Step 7: 7-Carboxy-7-carbaguanine => 7-Cyano-7-carbaguanine. 2 ATP + Ammonia + 7-Carboxy-7-carbaguanine <=> 2 AMP + 2 Diphosphate + 7-Cyano-7-carbaguanine (R09978, EC 6.3.4.20). Catalysed by 7-cyano-7-deazaguanine synthase: D1869_10655, queC (D1869_12725).
Step 8: 7-Cyano-7-carbaguanine => 7-Aminomethyl-7-carbaguanine. Reaction R07605. No gene is listed for this step.

Further reactions
6-(Hydroxymethyl)-7,8-dihydropterin => 6-Hydroxymethyl-7,8-dihydropterin diphosphate. ATP + 6-(Hydroxymethyl)-7,8-dihydropterin <=> AMP + 6-Hydroxymethyl-7,8-dihydropterin diphosphate (R03503, EC 2.7.6.3). Catalysed by 2-amino-4-hydroxy-6-hydroxymethyldihydropteridine diphosphokinase: D1869_02540.
7,8-Dihydroneopterin 3'-triphosphate => 6-Pyruvoyltetrahydropterin. 7,8-Dihydroneopterin 3'-triphosphate <=> 6-Pyruvoyltetrahydropterin + Triphosphate (R04286, EC 4.2.3.12). Catalysed by 6-pyruvoyltetrahydropterin/6-carboxytetrahydropterin synthase: D1869_02565.
4-(beta-D-Ribofuranosyl)aniline 5'-phosphate + 6-Hydroxymethyl-7,8-dihydropterin diphosphate => N-[(7,8-Dihydropterin-6-yl)methyl]-4-(beta-D-ribofuranosyl)aniline 5'-phosphate. 6-Hydroxymethyl-7,8-dihydropterin diphosphate + 4-(beta-D-Ribofuranosyl)aniline 5'-phosphate <=> N-[(7,8-Dihydropterin-6-yl)methyl]-4-(beta-D-ribofuranosyl)aniline 5'-phosphate + Diphosphate (R10339, EC 2.5.1.105). Catalysed by 7,8-dihydropterin-6-yl-methyl-4-(beta-D-ribofuranosyl)aminobenzene 5'-phosphate synthase: D1869_03150.
4a-Hydroxytetrahydrobiopterin => Dihydrobiopterin. 4a-Hydroxytetrahydrobiopterin <=> Dihydrobiopterin + H2O (R04734, EC 4.2.1.96). Catalysed by 4a-hydroxytetrahydrobiopterin dehydratase: D1869_11830.
Molybdoenzyme molybdenum cofactor => Guanylyl molybdenum cofactor. Molybdoenzyme molybdenum cofactor + GTP <=> Guanylyl molybdenum cofactor + Diphosphate (R11581, EC 2.7.7.77). Catalysed by molybdenum cofactor guanylyltransferase: D1869_11220.
Molybdoenzyme molybdenum cofactor => Cytidylyl molybdenum cofactor. Molybdoenzyme molybdenum cofactor + CTP <=> Cytidylyl molybdenum cofactor + Diphosphate (R11582, EC 2.7.7.76). Catalysed by molybdenum cofactor cytidylyltransferase: D1869_02645.
5-Phospho-alpha-D-ribose 1-diphosphate + 4-Hydroxybenzoate => 4-(beta-D-Ribofuranosyl)phenol 5'-phosphate. 5-Phospho-alpha-D-ribose 1-diphosphate + 4-Hydroxybenzoate <=> 4-(beta-D-Ribofuranosyl)phenol 5'-phosphate + CO2 + Diphosphate (R11102, EC 2.4.2.54). Catalysed by beta-ribofuranosylaminobenzene 5'-phosphate synthase: D1869_07830.

Modules complete in this genome
Molybdenum cofactor biosynthesis, GTP => molybdenum cofactor (M00880)
